Organism: Dorcoceras hygrometricum. Proteins placed by automatic annotation (unreviewed entries).

Sub-pathway: acetoacetate from (S)-3-hydroxy-3-methylglutaryl-CoA
Step 1 of 1: hydroxymethylglutaryl-CoA lyase (EC 4.1.3.4). Genes: F511_19697 (A0A2Z7ASY5), F511_02378 (A0A2Z7C5J0), F511_19347 (A0A2Z7CI68)
  (3S)-3-hydroxy-3-methylglutaryl-CoA = acetoacetate + acetyl-CoA [RHEA:24404]

Pathway: (S)-3-hydroxy-3-methylglutaryl-CoA degradation (metabolic intermediate metabolism) in Dorcoceras hygrometricum.
